AGORA2 Dietzia cinnamea P4: Purine catabolism
Organism: Dietzia cinnamea P4
13 reactions and 10 genes.

reaction | equation | compartment | EC | gene rule | PMID
5aizc decarboxylase | 5-amino-1-(5-phospho-D-ribosyl)imidazole-4-carboxylate + proton -> 5-amino-1-(5-phospho-D-ribosyl)imidazole + Carbon dioxide | cytosol | 4.1.1.21 | (g.28335.CDS.1087 and g.28335.CDS.1690) or g.28335.CDS.1087 or g.28335.CDS.1690 | -
Adenosine Deaminase | Adenosine + Water + proton -> Inosine + Ammonium | cytosol | 3.5.4.4 | g.28335.CDS.3119 | -
Purine-Nucleoside Phosphorylase (Inosine) | Inosine + hydrogenphosphate <-> Hypoxanthine + alpha-D-Ribose 1-phosphate | cytosol | 2.4.2.1, 2.4.2.15 | g.28335.CDS.1062 | -
Purine-Nucleoside Phosphorylase (Deoxyinosine) | Deoxyinosine + hydrogenphosphate <-> 2-Deoxy-D-ribose 1-phosphate + Hypoxanthine | cytosol | 2.4.2.1, 2.4.2.4 | g.28335.CDS.1062 | -
Purine-Nucleoside Phosphorylase (Deoxyadenosine) | 2-deoxyadenosine + hydrogenphosphate <-> 2-Deoxy-D-ribose 1-phosphate + Adenine | cytosol | 2.4.2.1 | g.28335.CDS.1062 | -
Purine-Nucleoside Phosphorylase (Deoxyguanosine) | Deoxyguanosine + hydrogenphosphate <-> 2-Deoxy-D-ribose 1-phosphate + Guanine | cytosol | 2.4.2.1, 2.4.2.4 | g.28335.CDS.1062 | -
Guanine Deaminase | Guanine + Water + proton -> Ammonium + Xanthine | cytosol | 3.5.4.3 | g.28335.CDS.3119 | -
Xanthine phosphoribosyltransferase, reversible | Diphosphate + Xanthosine 5-phosphate <-> 5-Phospho-alpha-D-ribose 1-diphosphate + Xanthine | cytosol | 2.4.2.22, 2.4.2.8 | g.28335.CDS.1556 | -
Xanthine:NAD+ Oxidoreductase | Water + Nicotinamide adenine dinucleotide + Xanthine -> proton + Nicotinamide adenine dinucleotide - reduced + Urate | cytosol | 1.17.1.4 | g.28335.CDS.1129 | -
Purine-Nucleoside Phosphorylase (Guanosine) | Guanosine + hydrogenphosphate <-> Guanine + alpha-D-Ribose 1-phosphate | cytosol | 2.4.2.1, 2.4.2.15 | g.28335.CDS.1062 | -
adenosine hydrolase | Adenosine + Water -> Adenine + D-ribose | cytosol | 3.2.2.8 | g.28335.CDS.1372 or g.28335.CDS.1039 | -
allantoinase | Allantoin + Water -> allantoate + proton | cytosol | 3.5.2.5 | g.28335.CDS.813 | -
5-Nucleotidase (IMP) | Water + IMP -> Inosine + hydrogenphosphate | cytosol | 3.1.3.5, 3.1.3.99 | g.28335.CDS.2637 | -